Organism: Microbispora cellulosiformans. Proteins placed by automatic annotation (unreviewed entries).

Sub-pathway: L-threonine from L-aspartate
Step 1 of 5: aspartate kinase (EC 2.7.2.4). Genes: F5972_29825 (A0A5J5JVM6), F5972_11535 (A0A5J5K3Y4)
  L-aspartate + ATP = 4-phospho-L-aspartate + ADP [RHEA:23776]
Step 2 of 5: aspartate-semialdehyde dehydrogenase (EC 1.2.1.11). Genes: asd (F5972_11530, A0A5J5K3M2)
  L-aspartate 4-semialdehyde + phosphate + NADP(+) = 4-phospho-L-aspartate + NADPH + H(+) [RHEA:24284]
Step 3 of 5: homoserine dehydrogenase (EC 1.1.1.3). Genes: F5972_33250 (A0A5J5JSC7)
  L-homoserine + NAD(+) = L-aspartate 4-semialdehyde + NADH + H(+) [RHEA:15757]
  L-homoserine + NADP(+) = L-aspartate 4-semialdehyde + NADPH + H(+) [RHEA:15761]
Step 4 of 5: homoserine kinase (EC 2.7.1.39). Genes: thrB (F5972_33215, A0A5J5JSJ3)
  L-homoserine + ATP = O-phospho-L-homoserine + ADP + H(+) [RHEA:13985]
Step 5 of 5: threonine synthase (EC 4.2.3.1). Genes: F5972_33220 (A0A5J5JW57)
  O-phospho-L-homoserine + H2O = L-threonine + phosphate [RHEA:10840]

Pathway: L-threonine biosynthesis (amino-acid biosynthesis) in Microbispora cellulosiformans.
